MapMan bin: Cell cycle organisation > organellar DNA replication > DNA polymerase (POP)
Species: Physcomitrium patens
Database: MapMan bin assignment (PLAZA 5.0)
Identifier: 13.5.1
Parent bin: Cell cycle organisation > organellar DNA replication

Genes assigned to this bin (3):
- LOC112276692 (DNA polymerase I B, chloroplastic/mitochondrial)
- LOC112291775 (DNA polymerase I B, chloroplastic/mitochondrial)
- Pp3c8_21620
